Urea degradation in Candidatus Macondimonas diazotrophica

Class: Nitrogen metabolism. Proteins placed by automatic annotation (unreviewed entries).

Sub-pathway: CO(2) and NH(3) from urea (urease route)
Step 1 of 1: urease (EC 3.5.1.5). Genes: ureA (E4680_11055, A0A4Z0F7Z6), ureC (E4680_01480, A0A4Z0FCH1), ureB (E4680_01475, A0A4Z0FER9)
  urea + 2 H2O + H(+) = hydrogencarbonate + 2 NH4(+) [RHEA:20557]
